LPS core biosynthesis in Amycolatopsis dendrobii

Class: Bacterial outer membrane biogenesis. Proteins placed by automatic annotation (unreviewed entries).

Member: D-glycero-beta-D-manno-heptose 1-phosphate adenylyltransferase (EC 2.7.7.70). Genes: rfaE2 (H4281_15595, A0A7W3VWK1)
  D-glycero-beta-D-manno-heptose 1-phosphate + ATP + H(+) = ADP-D-glycero-beta-D-manno-heptose + diphosphate [RHEA:27465]
